Glutathione metabolism in Solilutibacter tolerans

Class: Sulfur metabolism. Proteins placed by automatic annotation (unreviewed entries).

Member: glutathione gamma-glutamate hydrolase (EC 3.4.19.13); gamma-glutamyltransferase (EC 2.3.2.2). Genes: SAMN05421546_0410 (A0A1N6NX94)
  an S-substituted glutathione + H2O = an S-substituted L-cysteinylglycine + L-glutamate [RHEA:59468]
  glutathione + H2O = L-cysteinylglycine + L-glutamate [RHEA:28807]
  an N-terminal (5-L-glutamyl)-[peptide] + an alpha-amino acid = 5-L-glutamyl amino acid + an N-terminal L-alpha-aminoacyl-[peptide] [RHEA:23904]
